Organism: Gallus gallus

Ligands in cell-cell communication lists:
CD47: listed by ConnectomeDB2025; inferred from the human pair; PMID 32948210

Receptor: THBS1